Pyrimidine Ribonucleosides Degradation (SMP0646272)

Organism: Halococcus morrhuae DSM 1307
Category: Metabolite Pathway / Metabolic
Propagated by homology from SMP0002038

Summary:
Cytidine and uridine are transported through their corresponding nucleoside hydrogen symporters. Once cytidine is incorporated into the cytosol, it is deaminated through a reaction with water and a hydrogen ion through a cytidine deaminase resulting in the release of ammonium and uridine. Uridine is then lyased by a phosphate through a uridine phosphorylase resulting in the release of a uracil and an alpha-D-ribose-1-phosphate. This compound is then transformed into an isomer D-ribose 5-phosphate through an alpha-D-ribose 1,5-phosphomutase. This compound is then incorporated into the pentose phosphate pathway.

Reactions among these elements:
1. Cytidine + Hydrogen Ion + Water => Uridine + Ammonium; catalysed by cytidine deaminase
2. Uridine + Phosphate => Uracil + Ribose 1-phosphate; catalysed by uridine phosphorylase

Proteins:
uridine phosphorylase; Cytidine deaminase

Genes in the diagram:
C448_02938, hutI, C448_14163, C448_14525, C448_14153

Compounds and other labels in the diagram:
3'-UMP; Ammonium; Cytidine; D-Ribose 5-phosphate; Hydrogen Ion; Magnesium; Phosphate; Ribose 1-phosphate; Uracil; Uridine; Uridine 2',3'-cyclic phosphate ; Water